# Phosphatidylinositol signaling system - Capricornis sumatraensis (Sumatran serow)
KEGG pathway csum04070
Organism: Capricornis sumatraensis (Sumatran serow) (Eukaryotes > Animals > Mammals > Artiodactyla)
Projected from a reference pathway through KEGG orthologs, so not all of it need apply to this organism.
Class: Environmental Information Processing > Signal transduction

[Reactions]
  1D-myo-Inositol 3-phosphate => myo-Inositol. 1D-myo-Inositol 3-phosphate + H2O <=> myo-Inositol + Orthophosphate (R01187, EC 3.1.3.25). Catalysed by myo-inositol-1(or 4)-monophosphatase: IMPA1 (138088271), IMPA2 (138097632).
  myo-Inositol + CDP-diacylglycerol => 1-Phosphatidyl-D-myo-inositol. CDP-diacylglycerol + myo-Inositol <=> CMP + 1-Phosphatidyl-D-myo-inositol (R01802, EC 2.7.8.11). Catalysed by CDP-diacylglycerol--inositol 3-phosphatidyltransferase: CDIPT (138076012).
  1-Phosphatidyl-D-myo-inositol => 1,2-Diacyl-sn-glycerol + Inositol 1-phosphate. 1-Phosphatidyl-D-myo-inositol + H2O <=> Inositol 1-phosphate + 1,2-Diacyl-sn-glycerol (R03332, EC 3.1.4.11). Catalysed by phosphatidylinositol phospholipase C, gamma-1: PLCG1 (138091662); phosphatidylinositol phospholipase C, delta: PLCD4 (138076431), PLCD3 (138083830), PLCD1 (138087114); phosphatidylinositol phospholipase C, beta: PLCB2 (138074402), PLCB3 (138082666), PLCB1 (138091567), PLCB4 (138091774); phosphatidylinositol phospholipase C, gamma-2: PLCG2 (138096157); phosphatidylinositol phospholipase C, epsilon: PLCE1 (138070343); phosphatidylinositol phospholipase C, zeta: PLCZ1 (138078965).
  Inositol 1-phosphate => myo-Inositol. Inositol 1-phosphate + H2O <=> myo-Inositol + Orthophosphate (R01185, EC 3.1.3.25). Catalysed by myo-inositol-1(or 4)-monophosphatase: IMPA1, IMPA2.
  1,2-Diacyl-sn-glycerol => Phosphatidate. ATP + 1,2-Diacyl-sn-glycerol <=> ADP + Phosphatidate (R02240, EC 2.7.1.107). Catalysed by diacylglycerol kinase (ATP): DGKK (138071801), DGKD (138072765), DGKG (138076534), DGKA (138079333), DGKB (138079650), DGKI (138079829), DGKQ (138082173), DGKE (138084605), DGKH (138089013), DGKZ (138092464).
  Phosphatidate => CDP-diacylglycerol. CTP + Phosphatidate <=> Diphosphate + CDP-diacylglycerol (R01799, EC 2.7.7.41). Catalysed by phosphatidate cytidylyltransferase: CDS1 (138082087), CDS2 (138091279).
  1-Phosphatidyl-D-myo-inositol => 1-Phosphatidyl-1D-myo-inositol 4-phosphate. ATP + 1-Phosphatidyl-D-myo-inositol <=> ADP + 1-Phosphatidyl-1D-myo-inositol 4-phosphate (R03361, EC 2.7.1.67). Catalysed by phosphatidylinositol 4-kinase A: PI4KA (138093929); phosphatidylinositol 4-kinase type 2: PI4K2A (138070298), PI4K2B (138081974); phosphatidylinositol 4-kinase B: PI4KB (138095546).
  1-Phosphatidyl-1D-myo-inositol 4-phosphate => 1-Phosphatidyl-D-myo-inositol 4,5-bisphosphate. ATP + 1-Phosphatidyl-1D-myo-inositol 4-phosphate <=> ADP + 1-Phosphatidyl-D-myo-inositol 4,5-bisphosphate (R03469, EC 2.7.1.68). Catalysed by 1-phosphatidylinositol-4-phosphate 5-kinase: PIP5K1A (138073601), PIP5K1B (138081131), PIP5K1C (138085188).
  1-Phosphatidyl-D-myo-inositol 4,5-bisphosphate => D-myo-Inositol 1,4,5-trisphosphate + 1,2-Diacyl-sn-glycerol. 1-Phosphatidyl-D-myo-inositol 4,5-bisphosphate + H2O <=> D-myo-Inositol 1,4,5-trisphosphate + 1,2-Diacyl-sn-glycerol (R03435, EC 3.1.4.11). Catalysed by phosphatidylinositol phospholipase C, gamma-1: PLCG1; phosphatidylinositol phospholipase C, delta: PLCD4, PLCD3, PLCD1; phosphatidylinositol phospholipase C, beta: PLCB2, PLCB3, PLCB1, PLCB4; phosphatidylinositol phospholipase C, gamma-2: PLCG2; phosphatidylinositol phospholipase C, epsilon: PLCE1; phosphatidylinositol phospholipase C, zeta: PLCZ1.
  D-myo-Inositol 1,4,5-trisphosphate => 1D-myo-Inositol 1,4-bisphosphate. D-myo-Inositol 1,4,5-trisphosphate + H2O <=> 1D-myo-Inositol 1,4-bisphosphate + Orthophosphate (R03394, EC 3.1.3.56). Catalysed by inositol polyphosphate 5-phosphatase INPP5A: INPP5A (138070202).
  1D-myo-Inositol 1,4-bisphosphate => myo-Inositol 4-phosphate. 1D-myo-Inositol 1,3,4-trisphosphate + H2O <=> D-myo-Inositol 3,4-bisphosphate + Orthophosphate (R03427, EC 3.1.3.57). Catalysed by inositol polyphosphate 1-phosphatase: INPP1 (138076643).
  myo-Inositol 4-phosphate => myo-Inositol. myo-Inositol 4-phosphate + H2O <=> myo-Inositol + Orthophosphate (R01186, EC 3.1.3.25). Catalysed by myo-inositol-1(or 4)-monophosphatase: IMPA1, IMPA2.
  D-myo-Inositol 1,4,5-trisphosphate => 1D-myo-Inositol 1,3,4,5-tetrakisphosphate. ATP + D-myo-Inositol 1,4,5-trisphosphate <=> ADP + 1D-myo-Inositol 1,3,4,5-tetrakisphosphate (R03433, EC 2.7.1.127). Catalysed by 1D-myo-inositol-triphosphate 3-kinase: ITPKA (138073523), ITPKB (138090193), ITPKC (138096281).
  1D-myo-Inositol 1,3,4,5-tetrakisphosphate => 1D-myo-Inositol 1,3,4-trisphosphate. 1D-myo-Inositol 1,3,4,5-tetrakisphosphate + H2O <=> 1D-myo-Inositol 1,3,4-trisphosphate + Orthophosphate (R03430, EC 3.1.3.56). Catalysed by inositol polyphosphate 5-phosphatase INPP5A: INPP5A.
  1D-myo-Inositol 1,3,4-trisphosphate => D-myo-Inositol 3,4-bisphosphate. 1D-myo-Inositol 1,4-bisphosphate + H2O <=> myo-Inositol 4-phosphate + Orthophosphate (R03393, EC 3.1.3.57). Catalysed by inositol polyphosphate 1-phosphatase: INPP1.
  1D-myo-Inositol 1,3,4-trisphosphate => 1D-myo-Inositol 1,3,4,6-tetrakisphosphate. ATP + 1D-myo-Inositol 1,3,4-trisphosphate <=> ADP + 1D-myo-Inositol 1,3,4,6-tetrakisphosphate (R03429, EC 2.7.1.159). Catalysed by inositol-1,3,4-trisphosphate 5/6-kinase / inositol-tetrakisphosphate 1-kinase: ITPK1 (138095178).
  1D-myo-Inositol 1,3,4,6-tetrakisphosphate => 1D-myo-Inositol 1,3,4,5,6-pentakisphosphate. ATP + 1D-myo-Inositol 1,3,4,6-tetrakisphosphate <=> ADP + 1D-myo-Inositol 1,3,4,5,6-pentakisphosphate (R03478, EC 2.7.1.140). Catalysed by inositol-polyphosphate multikinase: 138072297, 138072381.
  1D-myo-Inositol 1,3,4,5,6-pentakisphosphate => Phytic acid. Phytic acid + ADP <=> 1D-myo-Inositol 1,3,4,5,6-pentakisphosphate + ATP (R05202, EC 2.7.1.158). Catalysed by inositol-pentakisphosphate 2-kinase: IPPK (138080878).
  Phytic acid => 1-Diphosinositol pentakisphosphate. ATP + Phytic acid <=> ADP + 1-Diphosinositol pentakisphosphate (R05799, EC 2.7.4.24). Catalysed by inositol-hexakisphosphate/diphosphoinositol-pentakisphosphate 1-kinase: PPIP5K2 (138085546), PPIP5K1 (138095321).
  1-Diphosinositol pentakisphosphate => 1D-myo-Inositol 1,5-bis(diphosphate) 2,3,4,6-tetrakisphosphate. ATP + 1-Diphosinositol pentakisphosphate <=> ADP + 1D-myo-Inositol 1,5-bis(diphosphate) 2,3,4,6-tetrakisphosphate (R10548, EC 2.7.4.21). Catalysed by inositol-hexakisphosphate 5-kinase: IP6K3 (138069500), IP6K1 (138086984), IP6K2 (138087093).
  Phytic acid => 5-PP-InsP5. ATP + Phytic acid <=> ADP + 5-PP-InsP5 (R09087, EC 2.7.4.21). Catalysed by inositol-hexakisphosphate 5-kinase: IP6K3, IP6K1, IP6K2.
  5-PP-InsP5 => 1D-myo-Inositol 1,5-bis(diphosphate) 2,3,4,6-tetrakisphosphate. ATP + 5-PP-InsP5 <=> ADP + 1D-myo-Inositol 1,5-bis(diphosphate) 2,3,4,6-tetrakisphosphate (R08964, EC 2.7.4.24). Catalysed by inositol-hexakisphosphate/diphosphoinositol-pentakisphosphate 1-kinase: PPIP5K2, PPIP5K1.
  1D-myo-Inositol 1,3,4-trisphosphate => D-myo-Inositol 1,3-bisphosphate. 1D-myo-Inositol 1,3,4-trisphosphate + H2O <=> D-myo-Inositol 1,3-bisphosphate + Orthophosphate (R10950, EC 3.1.3.66). Catalysed by inositol polyphosphate-4-phosphatase: INPP4A (138089139), INPP4B (138093903).
  D-myo-Inositol 1,3-bisphosphate => Inositol 1-phosphate. D-myo-Inositol 1,3-bisphosphate + H2O <=> Inositol 1-phosphate + Orthophosphate (R03330, EC 3.1.3.64). Catalysed by myotubularin: MTM1 (138070860).
  1D-myo-Inositol 1,3,4,5-tetrakisphosphate => 1D-myo-Inositol 1,3,4,5,6-pentakisphosphate. ATP + 1D-myo-Inositol 1,3,4,5-tetrakisphosphate <=> ADP + 1D-myo-Inositol 1,3,4,5,6-pentakisphosphate (R10953, EC 2.7.1.151). Catalysed by inositol-polyphosphate multikinase: 138072297, 138072381.
  D-myo-Inositol 1,4,5-trisphosphate => 1D-myo-Inositol 1,4,5,6-tetrakisphosphate. ATP + D-myo-Inositol 1,4,5-trisphosphate <=> ADP + 1D-myo-Inositol 1,4,5,6-tetrakisphosphate (R05800, EC 2.7.1.151). Catalysed by inositol-polyphosphate multikinase: 138072297, 138072381.
  1D-myo-Inositol 1,4,5,6-tetrakisphosphate => 1D-myo-Inositol 1,3,4,5,6-pentakisphosphate. ATP + 1D-myo-Inositol 1,4,5,6-tetrakisphosphate <=> ADP + 1D-myo-Inositol 1,3,4,5,6-pentakisphosphate (R05801, EC 2.7.1.151). Catalysed by inositol-polyphosphate multikinase: 138072297, 138072381.
  1-Phosphatidyl-D-myo-inositol 4,5-bisphosphate => 1-Phosphatidyl-1D-myo-inositol 4-phosphate. 1-Phosphatidyl-D-myo-inositol 4,5-bisphosphate + H2O <=> 1-Phosphatidyl-1D-myo-inositol 4-phosphate + Orthophosphate (R04404, EC 3.1.3.36). Catalysed by inositol polyphosphate 5-phosphatase INPP5B/F: OCRL (138071329), INPP5B (138074571); inositol polyphosphate 5-phosphatase INPP5E: INPP5E (138088566); synaptojanin: SYNJ1 (138085828), SYNJ2 (138089532).
  1-Phosphatidyl-1D-myo-inositol 4-phosphate => 1-Phosphatidyl-1D-myo-inositol 3,4-bisphosphate. ATP + 1-Phosphatidyl-1D-myo-inositol 4-phosphate <=> ADP + 1-Phosphatidyl-1D-myo-inositol 3,4-bisphosphate (R05795, EC 2.7.1.154). Catalysed by phosphatidylinositol-4-phosphate 3-kinase: PIK3C2G (138078101), PIK3C2B (138090363), PIK3C2A (138093238); phosphoinositide-3-kinase regulatory subunit alpha/beta/delta: PIK3R3 (138072990), PIK3R2 (138085299), PIK3R1 (138094606).
  1-Phosphatidyl-1D-myo-inositol 3,4-bisphosphate => 1-Phosphatidyl-1D-myo-inositol 3-phosphate. D-myo-Inositol 3,4-bisphosphate + H2O <=> 1D-myo-Inositol 3-phosphate + Orthophosphate (R04372, EC 3.1.3.66). Catalysed by inositol polyphosphate-4-phosphatase: INPP4A, INPP4B.
  1-Phosphatidyl-1D-myo-inositol 3-phosphate => 1-Phosphatidyl-D-myo-inositol. 1-Phosphatidyl-1D-myo-inositol 3-phosphate + H2O <=> 1-Phosphatidyl-D-myo-inositol + Orthophosphate (R03363, EC 3.1.3.64, 3.1.3.67). Catalysed by myotubularin: MTM1; phosphatidylinositol-3,4,5-trisphosphate 3-phosphatase and dual-specificity protein phosphatase PTEN: PTEN (138070131).
  1-Phosphatidyl-D-myo-inositol => 1-Phosphatidyl-1D-myo-inositol 3-phosphate. ATP + 1-Phosphatidyl-D-myo-inositol <=> ADP + 1-Phosphatidyl-1D-myo-inositol 3-phosphate (R03362, EC 2.7.1.137, 2.7.1.154). Catalysed by phosphatidylinositol 3-kinase: PIK3C3 (138097458); phosphatidylinositol-4-phosphate 3-kinase: PIK3C2G, PIK3C2B, PIK3C2A; phosphoinositide-3-kinase regulatory subunit alpha/beta/delta: PIK3R3, PIK3R2, PIK3R1.
  1-Phosphatidyl-1D-myo-inositol 3-phosphate => 1-Phosphatidyl-1D-myo-inositol 3,5-bisphosphate. ATP + 1-Phosphatidyl-1D-myo-inositol 3-phosphate <=> ADP + 1-Phosphatidyl-1D-myo-inositol 3,5-bisphosphate (R05802, EC 2.7.1.150). Catalysed by 1-phosphatidylinositol-3-phosphate 5-kinase: PIKFYVE (138076003).
  1-Phosphatidyl-1D-myo-inositol 3,5-bisphosphate => 1-Phosphatidyl-1D-myo-inositol 5-phosphate. 1-Phosphatidyl-1D-myo-inositol 3,5-bisphosphate + H2O <=> 1-Phosphatidyl-1D-myo-inositol 5-phosphate + Orthophosphate (R10928, EC 3.1.3.95). Catalysed by myotubularin: MTM1; myotubularin-related protein 1/2: MTMR1 (138072024), MTMR2 (138093226); myotubularin-related protein 3/4: MTMR4 (138082727), MTMR3 (138093484); myotubularin-related protein 6/7/8: MTMR8 (138071814), MTMR7 (138078531), MTMR6 (138088971); myotubularin-related protein 14: MTMR14 (138087420).
  1-Phosphatidyl-1D-myo-inositol 5-phosphate => 1-Phosphatidyl-D-myo-inositol 4,5-bisphosphate. ATP + 1-Phosphatidyl-1D-myo-inositol 5-phosphate <=> ADP + 1-Phosphatidyl-D-myo-inositol 4,5-bisphosphate (R05803, EC 2.7.1.149). Catalysed by 1-phosphatidylinositol-5-phosphate 4-kinase: PIP4K2C (138077878), PIP4K2B (138083839), PIP4K2A (138091264).
  1-Phosphatidyl-D-myo-inositol 4,5-bisphosphate => Phosphatidylinositol-3,4,5-trisphosphate. ATP + 1-Phosphatidyl-D-myo-inositol 4,5-bisphosphate <=> ADP + Phosphatidylinositol-3,4,5-trisphosphate (R04545, EC 2.7.1.153). Catalysed by phosphatidylinositol-4,5-bisphosphate 3-kinase catalytic subunit alpha/beta/delta: PIK3CB (138077632), PIK3CA (138078664), PIK3CD (138090579); phosphoinositide-3-kinase regulatory subunit alpha/beta/delta: PIK3R3, PIK3R2, PIK3R1.
  Phosphatidylinositol-3,4,5-trisphosphate => 1-Phosphatidyl-D-myo-inositol 4,5-bisphosphate. Phosphatidylinositol-3,4,5-trisphosphate + H2O <=> 1-Phosphatidyl-D-myo-inositol 4,5-bisphosphate + Orthophosphate (R04513, EC 3.1.3.67). Catalysed by phosphatidylinositol-3,4,5-trisphosphate 3-phosphatase and dual-specificity protein phosphatase PTEN: PTEN.
  1-Phosphatidyl-D-myo-inositol 4,5-bisphosphate => 1-Phosphatidyl-1D-myo-inositol 5-phosphate. 1-Phosphatidyl-D-myo-inositol 4,5-bisphosphate + H2O <=> 1-Phosphatidyl-1D-myo-inositol 5-phosphate + Orthophosphate (R08981, EC 3.1.3.78). Catalysed by phosphatidylinositol-4,5-bisphosphate 4-phosphatase: PIP4P1 (138073419), PIP4P2 (138088511).
  Phosphatidylinositol-3,4,5-trisphosphate => 1-Phosphatidyl-1D-myo-inositol 3,4-bisphosphate. Phosphatidylinositol-3,4,5-trisphosphate + H2O <=> 1-Phosphatidyl-1D-myo-inositol 3,4-bisphosphate + Orthophosphate (R09827, EC 3.1.3.36, 3.1.3.86). Catalysed by inositol polyphosphate 5-phosphatase INPP5B/F: OCRL, INPP5B; phosphatidylinositol-3,4,5-trisphosphate 5-phosphatase 1: INPP5D (138072886); phosphatidylinositol-3,4,5-trisphosphate 5-phosphatase 2: INPPL1 (138093069); inositol polyphosphate 5-phosphatase INPP5E: INPP5E; synaptojanin: SYNJ1, SYNJ2.
  1-Phosphatidyl-1D-myo-inositol 3,4-bisphosphate => 1-Phosphatidyl-1D-myo-inositol 4-phosphate. 1-Phosphatidyl-1D-myo-inositol 3,4-bisphosphate + H2O <=> 1-Phosphatidyl-1D-myo-inositol 4-phosphate + Orthophosphate (R06875, EC 3.1.3.64). Catalysed by myotubularin: MTM1.
  1-Phosphatidyl-1D-myo-inositol 4-phosphate => 1,2-Diacyl-sn-glycerol + 1D-myo-Inositol 1,4-bisphosphate. 1-Phosphatidyl-1D-myo-inositol 4-phosphate + H2O <=> 1D-myo-Inositol 1,4-bisphosphate + 1,2-Diacyl-sn-glycerol (R10952, EC 3.1.4.11). Catalysed by phosphatidylinositol phospholipase C, gamma-1: PLCG1; phosphatidylinositol phospholipase C, delta: PLCD4, PLCD3, PLCD1; phosphatidylinositol phospholipase C, beta: PLCB2, PLCB3, PLCB1, PLCB4; phosphatidylinositol phospholipase C, gamma-2: PLCG2; phosphatidylinositol phospholipase C, epsilon: PLCE1; phosphatidylinositol phospholipase C, zeta: PLCZ1.
  1-Phosphatidyl-1D-myo-inositol 4-phosphate => 1-Phosphatidyl-D-myo-inositol. 1-Phosphatidyl-1D-myo-inositol 4-phosphate + H2O <=> 1-Phosphatidyl-D-myo-inositol + Orthophosphate (R11680, EC 3.1.3.-). Catalysed by phosphatidylinositol 4-phosphatase: SACM1L (138087002); phosphatidylinositol 4-phosphatase: INPP5F (138070310).
  1-Phosphatidyl-D-myo-inositol => 1-Phosphatidyl-1D-myo-inositol 5-phosphate. ATP + 1-Phosphatidyl-D-myo-inositol <=> ADP + 1-Phosphatidyl-1D-myo-inositol 5-phosphate (R10951, EC 2.7.1.150). Catalysed by 1-phosphatidylinositol-3-phosphate 5-kinase: PIKFYVE.

[Other genes on the map]
  PRKCA (138084383): classical protein kinase C alpha type [K02677; EC 2.7.11.13]
  ITPR1 (138086972): inositol 1,4,5-triphosphate receptor type 1 [K04958]
  ITPR2 (138077868): inositol 1,4,5-triphosphate receptor type 2 [K04959]
  ITPR3 (138069408): inositol 1,4,5-triphosphate receptor type 3 [K04960]
  BPNT2 (138088401): Golgi-resident PAP phosphatase [K15759; EC 3.1.3.7]
  PRKCB (138077147): classical protein kinase C beta type [K19662; EC 2.7.11.13]
  PRKCG (138095850): classical protein kinase C gamma type [K19663; EC 2.7.11.13]
